5-phospho-alpha-D-ribose 1-diphosphate biosynthesis in Mangrovicoccus algicola

Class: Metabolic intermediate biosynthesis. Proteins placed by automatic annotation (unreviewed entries).

Sub-pathway: 5-phospho-alpha-D-ribose 1-diphosphate from D-ribose 5-phosphate (route I)
Step 1 of 1: ribose-phosphate diphosphokinase (EC 2.7.6.1). Genes: prs (ICN82_04895, A0A8J6YTT5)
  D-ribose 5-phosphate + ATP = 5-phospho-alpha-D-ribose 1-diphosphate + AMP + H(+) [RHEA:15609]

Sub-pathway: 5-phospho-alpha-D-ribose 1-diphosphate from D-ribose 5-phosphate (route II)
Step 3 of 3: ribose 1,5-bisphosphate phosphokinase (EC 2.7.4.23); thymidine phosphorylase (EC 2.4.2.4). Genes: phnN (ICN82_15635, A0A8J6YXJ4)
  alpha-D-ribose 1,5-bisphosphate + ATP = 5-phospho-alpha-D-ribose 1-diphosphate + ADP [RHEA:20109]
  thymidine + phosphate = 2-deoxy-alpha-D-ribose 1-phosphate + thymine [RHEA:16037]

Not placed at a step:
Member: phosphopentomutase (EC 5.4.2.7). Genes: deoB (ICN82_16835, A0A8J7CIQ1)
  2-deoxy-alpha-D-ribose 1-phosphate = 2-deoxy-D-ribose 5-phosphate [RHEA:27658]
  alpha-D-ribose 1-phosphate = D-ribose 5-phosphate [RHEA:18793]
